CDP-diacylglycerol biosynthesis in Kangiella koreensis DSM 16069

Class: Phospholipid metabolism. Proteins placed by automatic annotation (unreviewed entries).

Sub-pathway: CDP-diacylglycerol from sn-glycerol 3-phosphate
Step 1 of 3: glycerol-3-phosphate 1-O-acyltransferase (EC 2.3.1.15). Genes: plsB (Kkor_0145, C7R6Q0)
  sn-glycerol 3-phosphate + an acyl-CoA = a 1-acyl-sn-glycero-3-phosphate + CoA [RHEA:15325]
Step 3 of 3: phosphatidate cytidylyltransferase (EC 2.7.7.41). Genes: Kkor_1907 (C7R689), Kkor_1962 (C7R6E4)
  a 1,2-diacyl-sn-glycero-3-phosphate + CTP + H(+) = a CDP-1,2-diacyl-sn-glycerol + diphosphate [RHEA:16229]
